Organism: Cannabis sativa Purple Kush
Source: Csativa_pkCyc enzyme list, placed on PMN pathways by enzyme name (computationally predicted pathway/genome database)

Reactions in order:
1. acetyl-CoA + L-glutamate => N-acetyl-L-glutamate + coenzyme A + H+ (EC 2.3.1.1)
   enzyme: N-acetylglutamate synthase, encoded by PK25630.1, PK04662.1, PK06079.1
2. N-acetyl-L-glutamate + ATP => N-acetylglutamyl-phosphate + ADP (EC 2.7.2.8)
   enzyme: acetylglutamate kinase, encoded by PK21913.1
   follows step 5
3. H+ + N-acetylglutamyl-phosphate + NADPH => N-acetyl-L-glutamate 5-semialdehyde + NADP+ + phosphate (EC 1.2.1.38)
   enzyme: N-acetylglutamylphosphate reductase, encoded by PK24887.1
4. L-glutamate + N-acetyl-L-glutamate 5-semialdehyde <=> N-acetyl-L-ornithine + 2-oxoglutarate (EC 2.6.1.11)
   enzyme: N-acetylornithine aminotransferase, encoded by PK22467.1
5. L-glutamate + N-acetyl-L-ornithine => N-acetyl-L-glutamate + L-ornithine (EC 2.3.1.35)
   enzyme: acetylornithine acetyltransferase, encoded by PK06079.1
6. 2 ATP + L-glutamine + hydrogen carbonate + H2O => L-glutamate + carbamoyl phosphate + 2 ADP + phosphate + 2 H+ (EC 6.3.5.5)
   enzyme: carbamoyl phosphate synthetase, encoded by PK26932.1, PK10620.1, PK07159.1, PK01642.1, PK17815.1, PK27012.1
7. L-ornithine + carbamoyl phosphate <=> H+ + L-citrulline + phosphate (EC 2.1.3.3)
   enzyme: ornithine carbamoyltransferase, encoded by PK11254.1
   follows step 5
8. L-aspartate + L-citrulline + ATP => H+ + L-arginino-succinate + diphosphate + AMP (EC 6.3.4.5)
   enzyme: argininosuccinate synthase, encoded by PK08061.1, PK03645.1, PK07047.1
9. L-arginino-succinate => L-arginine + fumarate (EC 4.3.2.1)
   enzyme: argininosuccinate lyase, encoded by PK07682.1

Genes (17): PK25630.1, PK04662.1, PK06079.1, PK21913.1, PK24887.1, PK22467.1, PK26932.1, PK10620.1, PK07159.1, PK01642.1, PK17815.1, PK27012.1, PK11254.1, PK08061.1, PK03645.1, PK07047.1, PK07682.1

This is the pathway L-arginine biosynthesis II (acetyl cycle)

Identifier: ARGSYNBSUB-PWY
Pathway class: L-arginine Biosynthesis
Linked pathways: L-glutamate -> L-glutamate Biosynthesis
Evidence in the reference record: computational

Summary (from the reference record of this pathway):
In bacteria, fungi and plants, arginine is synthesized from ornithine. Ornithine can be formed either from the liner pathway (arginine biosynthesis I (via L-ornithine)), or from the cyclic pathway (depicted here). In the linear pathway, acetylornithine deacetylase (NAOD) is required for releasing ornithine from acetylornithine. NAOD activity has not been reported in plants. In the cyclic pathway, acetylornithine:N-acetylglutamate actyltransferase is required for releasing ornithine from acetylornithine. Arabidopsis homologs have been identified for catalyzing each of the steps in arginine biosynthesis. Yet, none has been demonstrated with enzyme activity experimentally.
